One subsystem of EMBL GEMs Microtetraspora malaysiensis NBRC 100735, a genome-scale metabolic model of Microtetraspora malaysiensis NBRC 100735: 9 reactions and 6 genes.
The model file names no subsystems; reactions are grouped by the subsystem or pathway that their identifiers have in BiGG, VMH, KEGG or MetaCyc, so a group may be only a fragment of its pathway.

1. Aldehyde dehydrogenase  propanal  NAD
   H2O + NAD+ + Propanal → 2 H+ + NADH + Propionate (n-C3:0)  (cytosol)
   Genes: WP_067142642.1

2. Aldehyde dehydrogenase  aminoacetaldehyde  NAD
   H2O + NAD+ + Aminoacetaldehyde → Glycine + H+ + NADH  (cytosol)
   Genes: WP_067142642.1

3. Aldehyde dehydrogenase  hexanal  NAD, EC 1.2.1.3, 1.2.1.36, 1.2.1.48
   H2O + NAD+ + Hexanal → 2 H+ + Hexanoate (n-C6:0) + NADH  (cytosol)
   Genes: WP_067142642.1

4. Arabinose reductase, EC 1.1.1.2, 1.1.1.21
   L-Arabinose + H+ + NADPH ⇌ NADP+ + L Arabinitol  (cytosol)
   Genes: WP_067132276.1

5. FORAMD, EC 3.5.1.49
   H2O + Formamide → Formate + Ammonium  (cytosol)
   Genes: WP_067137994.1 or WP_067142487.1

6. Glyoxalate carboligase, EC 4.1.1.47
   2 Glyoxylate + H+ → CO2 + 2 Hydroxy 3 oxopropanoate  (cytosol)

7. 2 hydroxy 3 oxopropionate reductase  NAD, EC 1.1.1, 1.1.1.60
   (R)-Glycerate + NAD+ ⇌ H+ + NADH + 2 Hydroxy 3 oxopropanoate  (cytosol)
   Genes: WP_067134582.1

8. B phosphoglucomutase, EC 5.4.2.6
   Beta D glucose 6 phosphate ⇌ Beta D Glucose 1 phosphate  (cytosol)

9. Salicin 6 phosphate glucohydrolase, EC 3.2.1.86
   H2O + Salicin 6-phosphate → D-Glucose 6-phosphate + 2 Hydroxymethyl phenol  (cytosol)
   Genes: WP_067131907.1

Subsystem: Carbohydrates and related molecules